Murein Biosynthesis in Methylotenera versatilis 301
Subsystem of EMBL GEMs Methylotenera versatilis 301, a genome-scale metabolic model of Methylotenera versatilis 301. It holds 11 reactions and 8 genes.
The model file names no subsystems; reactions are grouped by the subsystem or pathway that their identifiers have in BiGG, VMH, KEGG or MetaCyc, so a group may be only a fragment of its pathway.

reaction | equation | compartment | EC | gene rule | PMID
Murein D,D-carboxypeptidase (murein5p3p) (periplasm) | H2O + Two linked disacharide pentapeptide and tripeptide murein units (uncrosslinked, middle of chain) -> D-Alanine + Two linked disacharide tetrapeptide and tripeptide murein units (uncrosslinked, middle of chain) | periplasm | 3.4.16.4 | WP_013147121.1 or WP_013149272.1 | -
Murein polymerizing transglycosylase | 2 Undecaprenyl-diphospho-N-acetylmuramoyl-(N-acetylglucosamine)-L-ala-D-glu-meso-2,6-diaminopimeloyl-D-ala-D-ala [cytosol] -> 2 H+ [cytosol] + 2 Undecaprenyl diphosphate [cytosol] + Two linked disacharide pentapeptide murein units (uncrosslinked, middle of chain) [periplasm] | several | - | WP_013147374.1 or WP_013149214.1 or WP_013149233.1 or (WP_013147237.1 and WP_013147374.1) or (WP_013147237.1 and WP_013149233.1) | -
Murein crosslinking transpeptidase 1A:(A2pm->D-ala) (periplasm) | Two linked disacharide pentapeptide murein units (uncrosslinked, middle of chain) -> D-Alanine + Two disacharide linked murein units, pentapeptide crosslinked tetrapeptide (A2pm->D-ala) (middle of chain) | periplasm | - | WP_013149098.1 or WP_013149233.1 or WP_013149269.1 | -
Murein D,D-carboxypeptidase (murein5px4p) (periplasm) | H2O + Two disacharide linked murein units, pentapeptide crosslinked tetrapeptide (A2pm->D-ala) (middle of chain) -> D-Alanine + Two disacharide linked murein units, tetrapeptide corsslinked tetrapeptide (A2pm->D-ala) (middle of chain) | periplasm | 3.4.16.4 | WP_013147121.1 or WP_013149272.1 | -
Murein crosslinking transpeptidase 1B:(A2pm->A2pm) (periplasm) | Two linked disacharide pentapeptide murein units (uncrosslinked, middle of chain) -> D-Alanyl-D-alanine + Two disacharide linked murein units, pentapeptide corsslinked tripeptide (A2pm->A2pm) (middle of chain) | periplasm | - | WP_013149233.1 | -
Murein L,D-carboxypeptidase (murein5px3p) (periplasm) | H2O + Two disacharide linked murein units, pentapeptide corsslinked tripeptide (A2pm->A2pm) (middle of chain) -> D-Alanyl-D-alanine + Two disacharide linked murein units, tripeptide crosslinked tripeptide (A2pm->A2pm) (middle of chain) | periplasm | 3.4.17.13 | - | -
Murein D,D-carboxypeptidase (murein5p5p) (periplasm) | H2O + Two linked disacharide pentapeptide murein units (uncrosslinked, middle of chain) -> D-Alanine + Two linked disacharide pentapeptide and tetrapeptide murein units (uncrosslinked, middle of chain) | periplasm | 3.4.16.4 | WP_013147121.1 or WP_013149272.1 | -
Murein D,D-carboxypeptidase (murein5p4p) (periplasm) | H2O + Two linked disacharide pentapeptide and tetrapeptide murein units (uncrosslinked, middle of chain) -> D-Alanine + Two linked disacharide tetrapeptide murein units (uncrosslinked, middle of chain) | periplasm | 3.4.16.4 | WP_013147121.1 or WP_013149272.1 | -
Murein polymerizing transglycosylase 2 (three linked units) | Undecaprenyl-diphospho-N-acetylmuramoyl-(N-acetylglucosamine)-L-ala-D-glu-meso-2,6-diaminopimeloyl-D-ala-D-ala [cytosol] + Two linked disacharide pentapeptide murein units (uncrosslinked, middle of chain) [periplasm] -> H+ [cytosol] + Undecaprenyl diphosphate [cytosol] + Three linked disacharide pentapeptide murein units (uncrosslinked, middle of chain) [periplasm] | several | - | WP_013147374.1 or WP_013149214.1 or WP_013149233.1 or (WP_013147237.1 and WP_013147374.1) or (WP_013147237.1 and WP_013149233.1) | -
Murein crosslinking transpeptidase 1A:(A2pm->D-ala) (periplasm) | Three linked disacharide pentapeptide murein units (uncrosslinked, middle of chain) -> 2 D-Alanine + Three disacharide linked murein units (pentapeptide crosslinked tetrapeptide (A2pm->D-ala) tetrapeptide corsslinked tetrapeptide (A2pm->D-ala)) (middle of chain) | periplasm | - | WP_013149098.1 or WP_013149233.1 or WP_013149269.1 | -
Murein D,D-carboxypeptidase (murein5px4px4p) (periplasm) | H2O + Three disacharide linked murein units (pentapeptide crosslinked tetrapeptide (A2pm->D-ala) tetrapeptide corsslinked tetrapeptide (A2pm->D-ala)) (middle of chain) -> D-Alanine + Three disacharide linked murein units (tetrapeptide crosslinked tetrapeptide (A2pm->D-ala) & tetrapeptide corsslinked tetrapeptide (A2pm->D-ala)) (middle of chain) | periplasm | 3.4.16.4 | WP_013147121.1 or WP_013149272.1 | -

Genes: WP_013149098.1, WP_013149233.1, WP_013149269.1, WP_013147121.1, WP_013149272.1, WP_013147374.1, WP_013149214.1, WP_013147237.1